Pcoprophilum (Penicillium-GEMs), a genome-scale metabolic model of Penicillium coprophilum: subsystems with one or two reactions (part 3 of 4)
The model file names no subsystems; reactions are grouped by the subsystem or pathway that their identifiers have in BiGG, VMH, KEGG or MetaCyc, so a group may be only a fragment of its pathway.

L-lysine degradation XI (mammalian)
- H2O + (S)-2-amino-6-oxohexanoate + NAD(P)+ → NAD(P)H + 2 H+ + L-2-aminoadipate in the CCO-CYTOSOL. no name ENZRXN66-6201, encoded by PENSP1T00000006561.

methyl tert-butyl ether degradation
- H2O + tert-butyl formate → tert-butanol + H+ + formate in the CCO-CYTOSOL. no name ENZRXN-24749, encoded by PENSP1T00000001510 or PENSP1T00000003150 or PENSP1T00000004671.

uracil degradation III
- H2O + (Z)-3-ureidoacrylate peracid → H+ + carbamate + (Z)-3-peroxyaminoacrylate in the CCO-CYTOSOL. peroxyureidoacrylate/ureidoacrylate amidohydrolase, encoded by PENSP1T00000001376.

10-trans-heptadecenoyl-CoA degradation (reductase-dependent, yeast)
- H2O + 2-trans-6-trans-tridecadienoyl-CoA → (3R)-hydroxy, 6-trans-tridecenoyl-CoA in the CCO-CYTOSOL. enoyl-CoA hydratase, encoded by PENSP1T00000008946.
- NADPH + H+ + 2-trans, 4-trans-undecadienoyl-CoA → 3-trans-undecenoyl-CoA + NADP+ in the CCO-CYTOSOL. no name ENZRXN-22019, encoded by PENSP1T00000003125.

ppGpp biosynthesis
- H2O + pppGpp → ppGpp + phosphate + H+ in the CCO-CYTOSOL. no name PPPGPPHYDRO-ENZRXN, encoded by PENSP1T00000006164.

pyrimidine deoxyribonucleosides salvage
- 2'-deoxyuridine + ATP → dUMP + H+ + ADP in the CCO-CYTOSOL. no name ENZRXN-21362, no gene assigned.

glycine betaine biosynthesis I (Gram-negative bacteria)
- betaine aldehyde + H2O + NAD+ → 2 H+ + NADH + glycine betaine in the CCO-CYTOSOL. no name ENZRXN-22776, encoded by PENSP1T00000003871.

superpathway of glycerol degradation to 1,3-propanediol
- dihydroxyacetone + ATP → ADP + H+ + glycerone phosphate in the CCO-CYTOSOL. no name ENZRXN-19799, encoded by PENSP1T00000003686.

L-ascorbate biosynthesis V
- NADPH + H+ + aldehydo-D-galacturonate → aldehydo-L-galactonate + NADP+ in the CCO-CYTOSOL. no name ENZRXN-17739, encoded by PENSP1T00000000348.

docosahexaenoate biosynthesis I (lower eukaryotes)
- a reduced electron acceptor + (2E,7Z,10Z,13Z,16Z,19Z)-docosahexaenoyl-CoA → docosapentaenoyl-CoA + an oxidized electron acceptor in the CCO-CYTOSOL. no name RXN-13445, encoded by PENSP1T00000004106.

pyruvate fermentation to ethanol II
- H+ + pyruvate → CO2 + acetaldehyde in the CCO-CYTOSOL. no name ENZRXN-9361, encoded by PENSP1T00000008590.

superpathway of betalain biosynthesis
- dopamine + S-adenosyl-L-methionine → 3-methoxytyramine + S-adenosyl-L-homocysteine + H+ in the CCO-CYTOSOL. no name ENZRXN6666-4125, encoded by PENSP1T00000000480.

Glycerophospholipid metabolism
- H2O + O-phosphoethanolamine ⇌ phosphate + ammonium + acetaldehyde in the CCO-CYTOSOL. no name ETHANOLAMINE-PHOSPHATE-PHOSPHO-LYASE-RXN, no gene assigned.
- acetylcholine + H2O → H+ + acetate + choline in the CCO-CYTOSOL. no name ENZRXN-19571, encoded by PENSP1T00000000547.

trans-4-hydroxy-L-proline degradation II
- trans-4-hydroxy-L-proline ⇌ cis-4-hydroxy-D-proline in the CCO-CYTOSOL. no name ENZRXN-18106, encoded by PENSP1T00000007022.

polyethylene terephthalate degradation
- H2O + ethylene terephthalate → terephthalate + H+ + ethylene glycol in the CCO-CYTOSOL. no name ENZRXN-24907, encoded by PENSP1T00000000536 or PENSP1T00000005658.

4-toluenesulfonate degradation I
- 4-sulfobenzyl alcohol + NAD+ → 4-sulfobenzaldehyde + H+ + NADH in the CCO-CYTOSOL. no name ENZRXN-2061, encoded by PENSP1T00000000399.
- 4-sulfobenzaldehyde + NAD+ + H2O → 4-sulfobenzoate + NADH + 2 H+ in the CCO-CYTOSOL. no name ENZRXN-2081, encoded by PENSP1T00000000399.

formate to nitrite electron transfer
- a menaquinol [CCO-CYTOSOL] + an oxidized c-type cytochrome [CCO-OUT] → a menaquinone [CCO-CYTOSOL] + 2 H+ [CCO-IN] + a reduced c-type cytochrome [CCO-OUT]. menaquinol-cytochrome c reductase, encoded by PENSP1T00000009007.

1,4-dichlorobenzene degradation
- H+ + NAD(P)H + 2-maleylacetate → NAD(P)+ + 3-oxoadipate in the CCO-CYTOSOL. no name ENZRXN-16116, encoded by PENSP1T00000005717.

ascorbate recycling (cytosolic)
- L-dehydro-ascorbate + NADPH → L-ascorbate + NADP+ in the CCO-CYTOSOL. dehydroascorbate reductase, encoded by PENSP1T00000000857.

fatty acid beta-oxidation V (unsaturated, odd number, di-isomerase-dependent)
- a trans2,cis-5-dienoyl-CoA → a trans3,cis-5-dienoyl-CoA in the CCO-CYTOSOL. no name ENZRXN66-19018, encoded by PENSP1T00000002398.

naphthalene degradation (anaerobic)
- 2-naphthoyl-CoA + a reduced electron acceptor → 5,6-dihydro-2-naphthoyl-CoA + an oxidized electron acceptor in the CCO-CYTOSOL. 2-naphthoyl-coenzyme A reductase, encoded by PENSP1T00000002456.

tetrahydromethanopterin biosynthesis
- [1-(2-amino-7-methyl-4-oxo-7,8-dihydro-3H-pteridin-6-yl)]ethyl diphosphate + 4-(beta-D-ribofuranosyl)aminobenzene-5'-phosphate → [1-(2-amino-7-methyl-4-oxo-7,8-dihydro-3H-pteridin-6-yl)]ethyl-4-(beta-D-ribofuranosyl)aminobenzene 5'-phosphate + diphosphate in the CCO-CYTOSOL. no name ENZRXN-22996, encoded by PENSP1T00000002365.

pyrimidine deoxyribonucleotides dephosphorylation
- H2O + dCTP → H+ + diphosphate + dCMP in the CCO-CYTOSOL. no name ENZRXN0-6213, encoded by PENSP1T00000004482.

N-acetylglucosamine degradation II
- ATP + N-acetyl-D-glucosamine → N-acetyl-D-glucosamine 6-phosphate + ADP + H+ in the CCO-CYTOSOL. no name ENZRXN-23282, encoded by PENSP1T00000002969.

tRNA-uridine 2-thiolation (mammalian mitochondria)
- an oxidized electron acceptor + a uridine in tRNA + H2O + taurine + GTP + a 5,10-methylene-tetrahydrofolate ⇌ phosphate + 2 H+ + GDP + a 7,8-dihydrofolate + a reduced electron acceptor + a 5-taurinomethyluridine in tRNA in the CCO-CYTOSOL. no name ENZRXN-23989, encoded by (PENSP1T00000001307) and (PENSP1T00000001425).

hypotaurine degradation
- NAD+ + H2O + acetaldehyde → NADH + 2 H+ + acetate in the CCO-CYTOSOL. no name ENZRXN66-3863, encoded by PENSP1T00000000083 or PENSP1T00000000175 or PENSP1T00000001654 or PENSP1T00000002043 or PENSP1T00000002372 or PENSP1T00000004840 or PENSP1T00000006676.

L-carnitine degradation II
- L-carnitine + NAD+ → NADH + H+ + 3-dehydrocarnitine in the CCO-CYTOSOL. no name ENZRXN-8881, encoded by PENSP1T00000003986.

4-hydroxymandelate degradation
- H+ + 2-(4-hydroxyphenyl)-2-oxoacetate → CO2 + 4-hydroxybenzaldehyde in the CCO-CYTOSOL. Hydroxybenzoylformate decarboxylase, encoded by PENSP1T00000007252.

D-galactose degradation II
- H2O + D-galactono-1,4-lactone → D-galactonate + H+ in the CCO-CYTOSOL. D-galactono-1,4-lactonase, encoded by PENSP1T00000000023 or PENSP1T00000006305.

coumestrol biosynthesis
- daidzein + NADPH + H+ → (S)-dihydrodaidzein + NADP+ in the CCO-CYTOSOL. no name ENZRXN-20033, encoded by PENSP1T00000002456 or PENSP1T00000004224 or PENSP1T00000005051 or PENSP1T00000007160.

pyridoxal 5'-phosphate salvage II (plants)
- NADP+ + pyridoxine ⇌ H+ + NADPH + pyridoxal in the CCO-CYTOSOL. no name ENZRXN3O-11284, encoded by PENSP1T00000008633.

FR-900098 and FR-33289 antibiotics biosynthesis
- 2-oxoglutarate + oxygen + FR-900098 → CO2 + succinate + FR-33289 in the CCO-CYTOSOL. no name ENZRXN-22378, encoded by PENSP1T00000006595 or PENSP1T00000007178.

oleate beta-oxidation (isomerase-dependent, yeast)
- 3-cis-dodecenoyl-CoA ⇌ trans-dodec-2-enoyl-CoA in the CCO-CYTOSOL. no name ENZRXN-21826, encoded by PENSP1T00000002398.

superpathway of pyridoxal 5'-phosphate biosynthesis and salvage
- L-glutamate + (3R)-3-hydroxy-2-oxo-4 phosphonooxybutanoate → 4-phospho-hydroxy-L-threonine + 2-oxoglutarate in the CCO-CYTOSOL. no name ENZRXN66-18859, encoded by PENSP1T00000003568.

ferrichrome A biosynthesis
- 3-methylglutaconyl-CoA + N5-hydroxy-L-ornithine → CoA + methylglutaconyl hydroxy ornithine in the CCO-CYTOSOL. hydroxy ornithine acylase, encoded by PENSP1T00000006073.

purine ribonucleosides degradation
- alpha-D-ribose-1-phosphate ⇌ D-ribose 5-phosphate in the CCO-CYTOSOL. no name ENZRXN66-19815, encoded by PENSP1T00000006323 or PENSP1T00000001260.

octane oxidation
- NAD+ + H2O + 1-octanal → 2 H+ + NADH + octanoate in the CCO-CYTOSOL. 1-octanal dehydrogenase (NAD+), encoded by PENSP1T00000002771.
- CoA + ATP + octanoate → AMP + octanoyl-CoA + diphosphate in the CCO-CYTOSOL. octanoyl-CoA ligase, encoded by PENSP1T00000005422.

nitrate reduction IX (dissimilatory)
- sn-glycerol 3-phosphate [CCO-CYTOSOL] + a menaquinone [CCO-PM-BAC-NEG] → a menaquinol [CCO-PM-BAC-NEG] + glycerone phosphate [CCO-CYTOSOL]. no name ENZRXN0-7868, encoded by PENSP1T00000003944.

glycerol-3-phosphate shuttle
- glycerone phosphate + H+ + NADH → NAD+ + sn-glycerol 3-phosphate in the CCO-CYTOSOL. no name ENZRXN-17576, encoded by PENSP1T00000005883.

Sesquiterpenoid and triterpenoid biosynthesis
- (2E,6E)-farnesyl diphosphate → aristolochene + diphosphate in the CCO-CYTOSOL. no name ENZRXN-19103, encoded by PENSP1T00000004633.

L-valine degradation II
- isobutanol + NAD+ ⇌ H+ + NADH + isobutanal in the CCO-CYTOSOL. no name ENZRXN3O-4172, encoded by PENSP1T00000008906.

harzianum A and trichodermin biosynthesis
- H+ + 12,13-epoxytrichothec-9-ene + NADPH + oxygen → trichodermol + H2O + NADP+ in the CCO-CYTOSOL. no name ENZRXN-24251, encoded by PENSP1T00000000493 or PENSP1T00000006556.

phytol degradation
- phytol + NAD+ → phytenal + H+ + NADH in the CCO-CYTOSOL. phytol dehydrogenase, encoded by PENSP1T00000007533 or PENSP1T00000008906 or PENSP1T00000008984.
- phytenal + NAD+ + H2O → 2 H+ + phytenate + NADH in the CCO-CYTOSOL. no name ENZRXN66-19597, encoded by PENSP1T00000004517 or PENSP1T00000005251 or PENSP1T00000005830.

formaldehyde assimilation III (dihydroxyacetone cycle)
- formaldehyde + D-xylulose 5-phosphate → dihydroxyacetone + D-glyceraldehyde 3-phosphate in the CCO-CYTOSOL. no name ENZRXN-14007, encoded by PENSP1T00000002454.

2-amino-3-hydroxycyclopent-2-enone biosynthesis
- 5-aminolevulinate + ATP + CoA → AMP + diphosphate + 5-aminolevulinyl-CoA in the CCO-CYTOSOL. 5-aminolevulinyl-CoA synthase, encoded by PENSP1T00000005496.

(R)- and (S)-3-hydroxybutanoate biosynthesis (engineered)
- H2O + (3R)-3-hydroxybutanoyl-CoA → CoA + (R)-3-hydroxybutanoate + H+ in the CCO-CYTOSOL. no name ENZRXN-23128, encoded by PENSP1T00000003608.
- (S)-3-hydroxybutanoyl-CoA + H2O → (S)-3-hydroxybutanoate + H+ + CoA in the CCO-CYTOSOL. no name ENZRXN-23127, encoded by PENSP1T00000003608.

vindoline and vinblastine biosynthesis
- strictosidine + H2O → strictosidine-aglycone + D-glucopyranose in the CCO-CYTOSOL. no name ENZRXN-13037, encoded by PENSP1T00000005113.

fatty acid elongation -- saturated
- NADPH + a trans-2-enoyl-[acyl-carrier protein] + H+ → a 2,3,4-saturated fatty acyl-[acp] + NADP+ in the CCO-CYTOSOL. 2,3,4-saturated fatty acyl-[acp] dehydrogenase, encoded by PENSP1T00000001842.

myo-inositol biosynthesis
- D-glucopyranose 6-phosphate → 1D-myo-inositol 3-monophosphate in the CCO-CYTOSOL. no name ENZRXN-5201, encoded by unknown gene.
- 1D-myo-inositol 3-monophosphate + H2O → phosphate + myo-inositol in the CCO-CYTOSOL. no name ENZRXN-5202, encoded by PENSP1T00000008671.

L-arginine degradation IV (arginine decarboxylase/agmatine deiminase pathway)
- H2O + agmatine → ammonium + N-carbamoylputrescine in the CCO-CYTOSOL. no name ENZRXN-20345, encoded by PENSP1T00000002201 or PENSP1T00000003796 or PENSP1T00000007508.

superpathway of fucose and rhamnose degradation
- H2O + (S)-lactaldehyde + NAD+ → 2 H+ + NADH + (S)-lactate in the CCO-CYTOSOL. no name ENZRXN-13767, encoded by PENSP1T00000000083 or PENSP1T00000000175 or PENSP1T00000001654 or PENSP1T00000002043 or PENSP1T00000002372 or PENSP1T00000004840 or PENSP1T00000006676.

histamine degradation
- oxygen + histamine + H2O → ammonium + imidazole acetaldehyde + hydrogen peroxide in the CCO-CYTOSOL. no name ENZRXN-16137, encoded by PENSP1T00000004626.

trehalose degradation I (low osmolarity)
- H2O + alpha,alpha-trehalose 6-phosphate → D-glucopyranose + D-glucopyranose 6-phosphate in the CCO-CYTOSOL. no name TRE6PHYDRO-ENZRXN, encoded by PENSP1T00000004881.

nicotine degradation I (pyridine pathway)
- H2O + 2-oxoglutaramate → ammonium + 2-oxoglutarate in the CCO-CYTOSOL. no name ENZRXN-22924, encoded by PENSP1T00000007436.

heparin degradation
- H2O + N-sulfo-D-glucosamine → sulfate + D-glucosamine in the CCO-CYTOSOL. no name ENZRXN-23706, encoded by PENSP1T00000008781.

L-arginine degradation VII (arginase 3 pathway)
- H2O + L-arginine → urea + L-ornithine in the CCO-CYTOSOL. no name ENZRXN-16766, encoded by PENSP1T00000000044.

NADPH repair (prokaryotes)
- (R)-NADPHX → (S)-NADPHX in the CCO-CYTOSOL. no name ENZRXN-20099, encoded by PENSP1T00000007104.

Valine, leucine and isoleucine biosynthesis
- (S)-2-aceto-2-hydroxybutanoate ⇌ (R)-3-hydroxy-3-methyl-2-oxopentanoate in the CCO-CYTOSOL. no name ENZRXN-17276, encoded by PENSP1T00000001867 or PENSP1T00000005612.

linoleate biosynthesis I (plants)
- 2 a ferrocytochrome b5 + 2 H+ + a [glycerolipid]-oleate + oxygen → 2 a ferricytochrome b5 + 2 H2O + a [glycerolipid]-linoleate in the CCO-CYTOSOL. no name ENZRXN-23451, encoded by PENSP1T00000004518.

phosphatidylcholine biosynthesis V
- S-adenosyl-L-methionine + an L-1-phosphatidylethanolamine → S-adenosyl-L-homocysteine + H+ + a phosphatidyl-N-methylethanolamine in the CCO-CYTOSOL. no name ENZRXN-19324, encoded by PENSP1T00000001696.

4-methyl-proline biosynthesis
- 2-oxoglutarate + L-leucine + oxygen → succinate + CO2 + 5-hydroxy-leucine in the CCO-CYTOSOL. L-leucine 5-hydroxylase, encoded by PENSP1T00000001642 or PENSP1T00000002697.
- oxygen + 5-hydroxy-leucine + 2-oxoglutarate → 5,5-dihydroxy-leucine + CO2 + succinate in the CCO-CYTOSOL. no name ENZRXN-23731, encoded by PENSP1T00000001642 or PENSP1T00000002697.

dibenzothiophene desulfurization
- FMNH2 + dibenzothiophene + oxygen → H2O + H+ + FMN + dibenzothiophene-5-oxide in the CCO-CYTOSOL. no name ENZRXN-563, encoded by PENSP1T00000003473.
- dibenzothiophene-5-oxide + oxygen + FMNH2 → FMN + H2O + dibenzothiophene-5,5-dioxide + H+ in the CCO-CYTOSOL. no name ENZRXN-24497, encoded by PENSP1T00000003473.

gamma-resorcylate degradation II
- H+ + gamma-resorcylate → resorcinol + CO2 in the CCO-CYTOSOL. no name ENZRXN-24700, encoded by PENSP1T00000004586.
- NADH + H+ + oxygen + resorcinol → H2O + NAD+ + hydroxyquinol in the CCO-CYTOSOL. no name ENZRXN-24701, encoded by PENSP1T00000003963.

glycogen degradation I
- phosphate + maltotetraose → alpha-D-glucopyranose 1-phosphate + maltotriose in the CCO-CYTOSOL. no name MALDEXPHOSPHORYL-ENZRXN, encoded by PENSP1T00000005708.

aldoxime degradation
- H2O + nicotinamide → ammonium + nicotinate in the CCO-CYTOSOL. no name ENZRXN3O-1186, encoded by PENSP1T00000006789.

Steroid hormone biosynthesis
- NADP+ + 5-beta-androstane-3,17-dione ⇌ NADPH + androst-4-ene-3,17-dione + H+ in the CCO-CYTOSOL. no name ENZRXN-18683, encoded by PENSP1T00000004608.

D-galacturonate degradation III
- aldehydo-L-galactonate → 2-dehydro-3-deoxy-L-galactonate + H2O in the CCO-CYTOSOL. no name ENZRXN-17741, encoded by PENSP1T00000005195.
- 2-dehydro-3-deoxy-L-galactonate → L-glyceraldehyde + pyruvate in the CCO-CYTOSOL. no name ENZRXN-17742, encoded by PENSP1T00000004413.

C4 photosynthetic carbon assimilation cycle, NAD-ME type
- L-aspartate + 2-oxoglutarate ⇌ oxaloacetate + L-glutamate in the CCO-CYTOSOL. no name ENZRXN-20870, encoded by PENSP1T00000004553.

deacetylcephalosporin C biosynthesis
- isopenicillin N → penicillin N in the CCO-CYTOSOL. no name ENZRXN-14241, encoded by PENSP1T00000004925 or PENSP1T00000005526.

pentalenolactone biosynthesis
- H+ + 1-deoxy-11-oxopentalenate + NADPH + oxygen → NADP+ + pentalenolactone D + H2O in the CCO-CYTOSOL. no name ENZRXN-19594, encoded by PENSP1T00000000937 or PENSP1T00000008032.

salicylate degradation III
- salicylate + H+ ⇌ phenol + CO2 in the CCO-CYTOSOL. no name ENZRXN-18223, encoded by PENSP1T00000006258.

cyclohexanol degradation
- NAD+ + cyclohexanol → NADH + cyclohexanone + H+ in the CCO-CYTOSOL. no name ENZRXN-3284, encoded by PENSP1T00000002999.
- oxygen + NADPH + H+ + cyclohexanone → NADP+ + epsilon-caprolactone + H2O in the CCO-CYTOSOL. no name ENZRXN-3285, encoded by PENSP1T00000005698.

L-threonine biosynthesis
- L-homoserine + ATP → H+ + ADP + O-phospho-L-homoserine in the CCO-CYTOSOL. no name ENZRXN-2075, encoded by PENSP1T00000002318.
- H2O + O-phospho-L-homoserine → L-threonine + phosphate in the CCO-CYTOSOL. no name ENZRXN-16113, encoded by PENSP1T00000005504 or PENSP1T00000000452.

superpathway of L-arginine and L-ornithine degradation
- H+ + L-ornithine → CO2 + putrescine in the CCO-CYTOSOL. no name ENZRXN3O-1335, encoded by PENSP1T00000008543.

heterolactic fermentation
- NAD(P)+ + D-gluconate 6-phosphate → D-ribulose 5-phosphate + NAD(P)H + CO2 in the CCO-CYTOSOL. phosphogluconate dehydrogenase [NAD(P)+-dependent, decarboxylating], encoded by PENSP1T00000006803.
- phosphate + D-xylulose 5-phosphate → acetyl phosphate + H2O + D-glyceraldehyde 3-phosphate in the CCO-CYTOSOL. no name ENZRXN-13924, encoded by PENSP1T00000006856.

serotonin degradation
- H2O + serotonin + oxygen → 5-hydroxyindole acetaldehyde + hydrogen peroxide + ammonium in the CCO-CYTOSOL. no name ENZRXN-16813, encoded by PENSP1T00000001655.

4-aminobutanoate degradation III
- H2O + succinate semialdehyde + NAD(P)+ → succinate + NAD(P)H + 2 H+ in the CCO-CYTOSOL. no name ENZRXN-17932, encoded by PENSP1T00000006158 or PENSP1T00000006854 or PENSP1T00000008039.

mannitol cycle
- D-mannitol + NAD+ → keto-D-fructose + H+ + NADH in the CCO-CYTOSOL. no name ENZRXN-18621, encoded by PENSP1T00000004330.

pentose phosphate pathway (non-oxidative branch)
- D-glyceraldehyde 3-phosphate + D-sedoheptulose 7-phosphate ⇌ beta-D-fructofuranose 6-phosphate + D-erythrose 4-phosphate in the CCO-CYTOSOL. no name TRANSALDOLB-ENZRXN, encoded by PENSP1T00000006058.

UREA CYCLE
- ammonium + hydrogencarbonate + 2 ATP → carbamoyl phosphate + 2 H+ + 2 ADP + phosphate in the CCO-CYTOSOL. no name ENZRXN-11686, encoded by PENSP1T00000006541.

pyrimidine deoxyribonucleotides biosynthesis from CTP
- dCMP + H2O + H+ → ammonium + dUMP in the CCO-CYTOSOL. no name ENZRXN3O-1203, no gene assigned.

ribose phosphorylation
- ATP + alpha-D-ribofuranose → ADP + H+ + alpha-D-ribose 5-phosphate in the CCO-CYTOSOL. no name RIBOKIN-ENZRXN, encoded by PENSP1T00000005665 or PENSP1T00000008016.

GABA shunt
- H+ + L-glutamate → 4-aminobutanoate + CO2 in the CCO-CYTOSOL. no name ENZRXN-11867, encoded by PENSP1T00000006989 or PENSP1T00000008385.

allantoin degradation IV (anaerobic)
- S-ureidoglycolate + NAD(P)+ → oxalurate + H+ + NAD(P)H in the CCO-CYTOSOL. no name ENZRXN-14402, encoded by PENSP1T00000003445.

queuosine biosynthesis II (queuine salvage)
- queuine + a guanine34 in tRNA ⇌ a queuosine34 in tRNA + guanine in the CCO-CYTOSOL. no name QUEUOSINE-TRNA-RIBOSYLTRANSFERASE-RXN, encoded by PENSP1T00000001451.

cholesterol degradation to androstenedione II (cholesterol dehydrogenase)
- (25S)-3-oxocholest-4-en-26-oyl-CoA ⇌ (25R)-3-oxocholest-4-en-26-oyl-CoA in the CCO-CYTOSOL. no name ENZRXN-24770, encoded by PENSP1T00000004264 or PENSP1T00000005526.

D-malate degradation
- NAD+ + (R)-malate ⇌ CO2 + NADH + pyruvate in the CCO-CYTOSOL. no name ENZRXN0-6288, encoded by PENSP1T00000004188.

aflatoxins B2 and G2 biosynthesis
- 2 oxygen + 2 NADPH + 2 H+ + 8-O-methyldihydrosterigmatocystin → 2 NADP+ + aflatoxin B2 + CO2 + methanol + H2O in the CCO-CYTOSOL. no name ENZRXN-15084, encoded by PENSP1T00000006813.
- S-adenosyl-L-methionine + dihydrodemethylsterigmatocystin → S-adenosyl-L-homocysteine + H+ + dihydrosterigmatocystin in the CCO-CYTOSOL. no name ENZRXN-15081, encoded by PENSP1T00000000779.

elloramycin biosynthesis
- 2 oxygen + 2 NADPH + tetracenomycin B2 + 2 H+ → 2 NADP+ + H2O + 8-demethyltetracenomycin C in the CCO-CYTOSOL. no name ENZRXN-22698, encoded by PENSP1T00000002720.

glycine biosynthesis II
- a [glycine-cleavage complex H protein] N6-aminomethyldihydrolipoyl-L-lysine + a tetrahydrofolate ⇌ a 5,10-methylene-tetrahydrofolate + a [glycine-cleavage complex H protein] N6-dihydrolipoyl-L-lysine + ammonium in the CCO-CYTOSOL. no name ENZRXN-13782, encoded by PENSP1T00000006141.

aromatic  glucosinolate activation
- 2-benzyl-thiohydroximate-O-sulfate → sulfate + phenylacetonitrile + S0 in the CCO-CYTOSOL. no name ENZRXN-25270, encoded by PENSP1T00000005983.
- 2-benzyl-thiohydroximate-O-sulfate → sulfate + benzylthiocyanate in the CCO-CYTOSOL. no name ENZRXN-18542, encoded by PENSP1T00000005983.

flavin biosynthesis III (fungi)
- GTP + 3 H2O → diphosphate + 2,5-diamino-6-(5-phospho-D-ribosylamino)pyrimidin-4(3H)-one + formate + 2 H+ in the CCO-CYTOSOL. no name ENZRXN3O-967, encoded by PENSP1T00000001922.

acrylate degradation
- CoA + H+ + acrylate → H2O + acryloyl-CoA in the CCO-CYTOSOL. no name ENZRXN-17194, encoded by PENSP1T00000005685.

palmitoleate biosynthesis I (from (5Z)-dodec-5-enoate)
- H+ + a trans-Delta3-cis-Delta7-tetradecenoyl-[acp] + NADH → a cis-Delta7-tetradecenoyl-[acp] + NAD+ in the CCO-CYTOSOL. no name ENZRXN-16658, encoded by PENSP1T00000000095.

sulfate activation for sulfonation
- ATP + adenosine 5'-phosphosulfate → 3'-phosphoadenylyl-sulfate + ADP + H+ in the CCO-CYTOSOL. no name ENZRXN-12665, encoded by PENSP1T00000002776.

L-isoleucine degradation II
- H+ + NADH + 2-methylbutanal → NAD+ + 2-methylbutanol in the CCO-CYTOSOL. no name ENZRXN3O-4113, encoded by PENSP1T00000008906.

xylitol degradation
- xylitol + NAD+ → H+ + NADH + D-xylulose in the CCO-CYTOSOL. no name ENZRXN-14041, encoded by PENSP1T00000003778.

Novobiocin biosynthesis
- oxygen + 3-dimethylallyl-4-hydroxyphenylpyruvate → 3-dimethylallyl-4-hydroxymandelate + CO2 in the CCO-CYTOSOL. no name ENZRXN-21871, encoded by PENSP1T00000006508 or PENSP1T00000006791.
- 3-dimethylallyl-4-hydroxymandelate + oxygen → 3-dimethylallyl-4-hydroxybenzoate + H2O + CO2 in the CCO-CYTOSOL. no name ENZRXN-21872, encoded by PENSP1T00000006508 or PENSP1T00000006791.

S-methyl-5-thio-alpha-D-ribose 1-phosphate degradation II
- O-acetyl-L-homoserine + methanethiol → H+ + acetate + L-methionine in the CCO-CYTOSOL. no name ENZRXN-21248, encoded by PENSP1T00000001124.

homoglutathione biosynthesis
- gamma-L-glutamyl-L-cysteine + ATP + beta-alanine → H+ + phosphate + ADP + homoglutathione in the CCO-CYTOSOL. no name ENZRXN-19393, encoded by PENSP1T00000006612.

Ascorbate and aldarate metabolism
- 2 H2O + NAD+ + D-glucurono-6,3-lactone ⇌ D-glucarate + NADH + 3 H+ in the CCO-CYTOSOL. no name RXN-14225, encoded by PENSP1T00000004517 or PENSP1T00000005251 or PENSP1T00000005830.

retinol biosynthesis
- all-trans-beta-carotene + oxygen → 2 all-trans-retinal in the CCO-CYTOSOL. no name ENZRXN-20391, encoded by PENSP1T00000007314.
- H2O + an all-trans-retinyl ester → all-trans-retinol + H+ + a long-chain fatty acid in the CCO-CYTOSOL. all-trans retinyl-ester hydrolase, encoded by PENSP1T00000000547 or PENSP1T00000000622 or PENSP1T00000000672 or PENSP1T00000001182 or PENSP1T00000001800 or PENSP1T00000002787 or PENSP1T00000007607.

glyoxylate assimilation
- 3-methylfumaryl-CoA + H2O → (3S)-citramalyl-CoA in the CCO-CYTOSOL. no name ENZRXN-20220, encoded by PENSP1T00000001514 or PENSP1T00000008011.

bassianin and desmethylbassianin biosynthesis
- a holo-[acyl-carrier protein] + 8 H+ + 2 S-adenosyl-L-methionine + acetyl-CoA + 5 NADPH + 5 malonyl-CoA → 4 H2O + 2 S-adenosyl-L-homocysteine + 5 CO2 + 6 CoA + 5 NADP+ + 8,10-dimethyl-3-oxo-4,6,8-dodecatrienoyl-[acp] in the CCO-CYTOSOL. no name ENZRXN-23166, encoded by PENSP1T00000000761 or PENSP1T00000003801.

chitin degradation II (Vibrio)
- N,N'-diacetylchitobiose + H2O → 2 N-acetyl-D-glucosamine in the CCO-CYTOSOL. N,N'-diacetylchitobiose beta-N-acetylglucosaminidase, encoded by PENSP1T00000007735.

alpha-cyclopiazonate detoxification
- oxygen + alpha-cyclopiazonate + NAD(P)H + H+ → NAD(P)+ + 2-oxocyclopiazonate + H2O in the CCO-CYTOSOL. no name ENZRXN-23126, encoded by PENSP1T00000002740 or PENSP1T00000006155 or PENSP1T00000007129.

icosapentaenoate biosynthesis V (8-desaturase, lower eukaryotes)
- H+ + malonyl-CoA + alpha-linolenoyl-CoA → CoA + 3-oxo-icosatrienoyl-CoA + CO2 in the CCO-CYTOSOL. no name ENZRXN-23329, encoded by PENSP1T00000005563.
- 2 a ferrocytochrome b5 + a [glycerolipid]-(11Z,14Z,17Z)-icosatrienoate + 2 H+ + oxygen → a [glycerolipid]-icosatetraenoate + 2 a ferricytochrome b5 + 2 H2O in the CCO-CYTOSOL. no name ENZRXN-23344, encoded by PENSP1T00000004153.

glutathione-peroxide redox reactions
- glutathione disulfide + NADPH + H+ → NADP+ + 2 glutathione in the CCO-CYTOSOL. no name GLUTATHIONE-REDUCT-NADPH-ENZRXN, encoded by PENSP1T00000005103.

mevalonate degradation
- 2 NAD+ + CoA + (R)-mevalonate → (S)-3-hydroxy-3-methylglutaryl-CoA + 2 NADH + 2 H+ in the CCO-CYTOSOL. no name ENZRXN-12270, encoded by PENSP1T00000004730.

L-dopa degradation
- L-dopa + S-adenosyl-L-methionine → 3-O-methyldopa + H+ + S-adenosyl-L-homocysteine in the CCO-CYTOSOL. no name ENZRXN-16903, encoded by PENSP1T00000000480.

stearate biosynthesis I (animals and fungi)
- stearoyl-CoA + H2O → CoA + H+ + stearate in the CCO-CYTOSOL. no name ENZRXN-15178, encoded by PENSP1T00000000500 or PENSP1T00000003608.
- H+ + malonyl-CoA + palmitoyl-CoA → 3-oxo-stearoyl-CoA + CO2 + CoA in the CCO-CYTOSOL. no name ENZRXN-15146, encoded by PENSP1T00000005563.

dolichol and dolichyl phosphate biosynthesis
- 13 isopentenyl diphosphate + (2E,6E)-farnesyl diphosphate → di-trans, poly-cis-polyprenyl diphosphate (C80) + 13 diphosphate in the CCO-CYTOSOL. (2E,6E)-farnesyl diphosphate di-trans,poly-cis-polyprenyl diphosphate synthase, encoded by PENSP1T00000007365 and PENSP1T00000007704.

gentisate degradation II
- 3-maleylpyruvate + H2O → H+ + maleate + pyruvate in the CCO-CYTOSOL. no name ENZRXN-16402, encoded by PENSP1T00000000522 or PENSP1T00000002073 or PENSP1T00000002721 or PENSP1T00000006547 or PENSP1T00000007966.

fusicoccin A biosynthesis
- H+ + NAD(P)H + 8beta-hydroxyfusicocca-1,10(14)-diene-16-al → NAD(P)+ + fusicocca-1,10(14)-diene-8beta,16-diol in the CCO-CYTOSOL. 8beta-hydroxyfusicocca-1,10(14)-dien-16-al reductase, encoded by PENSP1T00000005341.

UDP-N-acetyl-D-galactosamine biosynthesis II
- acetyl-CoA + D-glucosamine 6-phosphate → H+ + N-acetyl-D-glucosamine 6-phosphate + CoA in the CCO-CYTOSOL. no name ENZRXNQT-9496, encoded by PENSP1T00000007761.
- N-acetyl-D-glucosamine 6-phosphate ⇌ N-acetyl-alpha-D-glucosamine 1-phosphate in the CCO-CYTOSOL. no name ENZRXN-14036, encoded by PENSP1T00000007912.

superpathway of L-methionine biosynthesis (by sulfhydrylation)
- 3 NADPH + sulfite + 5 H+ → 3 NADP+ + 3 H2O + hydrogen sulfide in the CCO-CYTOSOL. no name ENZRXN-685, encoded by PENSP1T00000004616.

fructose 2,6-bisphosphate biosynthesis
- beta-D-fructose 2,6-bisphosphate + H2O → beta-D-fructofuranose 6-phosphate + phosphate in the CCO-CYTOSOL. no name ENZRXN66-178, encoded by PENSP1T00000001436.
- beta-D-fructofuranose 6-phosphate + ATP → ADP + beta-D-fructose 2,6-bisphosphate + H+ in the CCO-CYTOSOL. no name ENZRXN66-768, encoded by PENSP1T00000005434.

pyrimidine nucleobases salvage I
- uracil + 5-phospho-alpha-D-ribose 1-diphosphate → UMP + diphosphate in the CCO-CYTOSOL. no name URACIL-PRIBOSYLTRANS-ENZRXN, encoded by PENSP1T00000003043.

vitamin E biosynthesis (tocopherols)
- 4-hydroxyphenylpyruvate + oxygen → homogentisate + CO2 in the CCO-CYTOSOL. no name ENZRXN-12555, encoded by PENSP1T00000007403 or PENSP1T00000000655 or PENSP1T00000005127.

dehydro-D-arabinono-1,4-lactone biosynthesis
- NAD+ + no name D-arabinofuranose → H+ + NADH + D-arabinono-1,4-lactone in the CCO-CYTOSOL. no name ENZRXN3O-51, encoded by PENSP1T00000007040.

pyrimidine ribonucleosides salvage II
- H2O + cytidine + H+ → ammonium + uridine in the CCO-CYTOSOL. no name ENZRXN3O-1394, encoded by PENSP1T00000002339.

D-arabinose degradation II
- D-ribulose + ATP → H+ + ADP + D-ribulose 5-phosphate in the CCO-CYTOSOL. no name ENZRXN-12865, encoded by PENSP1T00000001348.

cardiolipin biosynthesis II
- an L-1-phosphatidyl-sn-glycerol + a CDP-diacylglycerol → a cardiolipin + H+ + CMP in the CCO-CYTOSOL. no name ENZRXN-22856, encoded by PENSP1T00000006865.

6-gingerol analog biosynthesis (engineered)
- H2O + trans-oct-2-enoyl-CoA → (R)-3-hydroxyoctanoyl-CoA in the CCO-CYTOSOL. no name RXN-14276, encoded by PENSP1T00000001027.
- NAD+ + (R)-3-hydroxyoctanoyl-CoA → 3-oxooctanoyl-CoA + H+ + NADH in the CCO-CYTOSOL. no name RXN-14275, encoded by PENSP1T00000003884.

NAD phosphorylation and dephosphorylation
- NAD+ + ATP → NADP+ + H+ + ADP in the CCO-CYTOSOL. no name ENZRXN3O-11095, encoded by PENSP1T00000002528 or PENSP1T00000004580.

neurosporaxanthin biosynthesis
- H2O + NAD+ + 4'-apo-beta-carotenal → 2 H+ + neurosporaxanthin + NADH in the CCO-CYTOSOL. no name ENZRXN-18546, encoded by PENSP1T00000006781.

acetylaszonalenin biosynthesis
- anthranilate + L-tryptophan + 2 ATP → H+ + 2 phosphate + 2 ADP + (R)-benzodiazepinedione in the CCO-CYTOSOL. no name ENZRXN-23002, encoded by PENSP1T00000001120.

9-cis, 11-trans-octadecadienoyl-CoA degradation (isomerase-dependent, yeast)
- 3-cis, 5-trans-dodecadienoyl-CoA → 2-trans, 5-trans-dodecadienoyl-CoA in the CCO-CYTOSOL. no name ENZRXN-22033, encoded by PENSP1T00000002398.
- 3-trans-decenoyl-CoA → trans-dec-2-enoyl-CoA in the CCO-CYTOSOL. no name ENZRXN-22037, encoded by PENSP1T00000002398.

curcumin degradation
- NADPH + curcumin + H+ → NADP+ + dihydrocurcumin in the CCO-CYTOSOL. no name ENZRXN0-7454, encoded by PENSP1T00000001152 or PENSP1T00000003777.
- H+ + dihydrocurcumin + NADPH → tetrahydrocurcumin + NADP+ in the CCO-CYTOSOL. no name ENZRXN0-7455, encoded by PENSP1T00000001152 or PENSP1T00000003777.

Phenylalanine, tyrosine and tryptophan biosynthesis
- prephenate + NADP+ ⇌ NADPH + 4-hydroxyphenylpyruvate + CO2 in the CCO-CYTOSOL. no name PREPHENATE-DEHYDROGENASE-NADP+-RXN, encoded by PENSP1T00000004872.

ascorbate glutathione cycle
- hydrogen peroxide + 2 L-ascorbate + 2 H+ → 2 monodehydroascorbate radical + 2 H2O in the CCO-CYTOSOL. ascorbic acid peroxidase, encoded by PENSP1T00000000070.

superpathway of unsaturated fatty acids biosynthesis (E. coli)
- H+ + NADH + a (3E,5Z)-dodeca-3,5-dienoyl-[acp] → NAD+ + a (5Z)-dodec-5-enoyl-[acp] in the CCO-CYTOSOL. no name ENZRXN0-2882, encoded by PENSP1T00000000095.

superpathway of guanine and guanosine salvage
- guanine + 5-phospho-alpha-D-ribose 1-diphosphate → GMP + diphosphate in the CCO-CYTOSOL. no name ENZRXN-17849, encoded by PENSP1T00000002063.
- guanosine + ATP → GMP + ADP + H+ in the CCO-CYTOSOL. no name ENZRXN-12187, encoded by PENSP1T00000005209.

pterocarpan phytoalexins modification (maackiain, medicarpin, pisatin, phaseollin)
- NAD(P)H + (-)-medicarpin + H+ + oxygen → H2O + 1alpha-hydroxy-medicarpin + NAD(P)+ in the CCO-CYTOSOL. medicarpin monooxygenase, encoded by PENSP1T00000008288.
- oxygen + NAD(P)H + (-)-maackiain + H+ → 1alpha-hydroxy-maackiain + H2O + NAD(P)+ in the CCO-CYTOSOL. maackiain monooxygenase, encoded by PENSP1T00000008288.

Butanoate metabolism
- ATP + CoA + acetoacetate → acetoacetyl-CoA + diphosphate + AMP in the CCO-CYTOSOL. no name ACETOACETATE--COA-LIGASE-RXN, encoded by PENSP1T00000007401.